Ubiquinone and other terpenoid-quinone biosynthesis in Afipia birgiae 34632
Subsystem of AGORA2 Afipia birgiae 34632, a genome-scale metabolic model of Afipia birgiae 34632, version 2.01. It holds 18 reactions and 14 genes.

- 2-Octaprenyl-3-methyl-6-methoxy-1,4-benzoquinone + NADPH + O2 → H2O + NADP+ + 2-Octaprenyl-3-methyl-5-hydroxy-6-methoxy-1,4-benzoquinone in the cytosol. oxidoreductase (EC 1.14.13.-), encoded by 1197906.5.1968_17.peg. MetaNetX MNXR60025.
- S-Adenosyl-L-methionine + 2-Octaprenyl-3-methyl-5-hydroxy-6-methoxy-1,4-benzoquinone ⇌ S-Adenosyl-L-homocysteine + Ubiquinone-8 in the cytosol. 3-demethylubiquinone-9 3-o-methyltransferase (EC 2.1.1.64), encoded by 1197906.5.4527_11.peg or 1197906.5.4527_11.peg. MetaNetX MNXR85363.
- 2-Demethylmenaquinone 8 + S-Adenosyl-L-methionine ⇌ S-Adenosyl-L-homocysteine + H+ + Menaquinone 8 in the cytosol. S-adenosylmethione:2-demthylmenaquinone methyltransferase (menaquinone 8), encoded by 1197906.5.4027.peg. MetaNetX MNXR68360.
- S-Adenosyl-L-methionine + Demethylphylloquinone ⇌ S-Adenosyl-L-homocysteine + H+ + phylloquinone in the cytosol. 2-heptaprenyl-1,4-naphthoquinone methyltransferase (EC 2.1.1.163) (EC 2.1.1.-), encoded by g.25402.CDS.4542. MetaNetX MNXR74897.
- 2-Demethylmenaquinol 8 + S-Adenosyl-L-methionine → S-Adenosyl-L-homocysteine + H+ + Menaquinol 8 in the cytosol. S-adenosylmethione:2-demthylmenaquinole methyltransferase (menaquinone 8) (EC 2.1.1.163), encoded by 1197906.5.peg.4027. MetaNetX MNXR710.
- H+ + O-Succinylbenzoyl-CoA → 1,4-Dihydroxy-2-naphthoyl-CoA + H2O in the cytosol. 1,4-dihydroxy-2-naphthoyl-CoA synthase, encoded by 1197906.5.peg.3671.
- 4-hydroxybenzoate + all-trans-Octaprenyl diphosphate → 3-Octaprenyl-4-hydroxybenzoate + Diphosphate in the cytosol. Hydroxybenzoate octaprenyltransferase (EC 2.5.1.39), encoded by 1197906.5.298_4.peg. MetaNetX MNXR55621.
- 3-Octaprenyl-4-hydroxybenzoate + H+ → 2-Octaprenylphenol + CO2 in the cytosol. Octaprenyl-hydroxybenzoate decarboxylase (EC 4.1.1.-), encoded by 1197906.5.peg.3749 and 1197906.5.peg.3750. MetaNetX MNXR3978.
- 2-Octaprenylphenol + H+ + NADPH + O2 → 2-Octaprenyl-6-hydroxyphenol + H2O + NADP+ in the cytosol. R04987 (EC 1.14.13.-), encoded by 1197906.5.4168.peg. MetaNetX MNXR15867.
- 2-Octaprenyl-6-hydroxyphenol + S-Adenosyl-L-methionine → 2-Octaprenyl-6-methoxyphenol + S-Adenosyl-L-homocysteine + H+ in the cytosol. 2-octaprenyl-6-hydroxyphenol methylase (EC 2.1.1.222, 2.1.1.64), encoded by 1197906.5.4527_11.peg or 1197906.5.4527_11.peg. MetaNetX MNXR3953.
- 2-Octaprenyl-6-methoxyphenol + O2 → 2-Octaprenyl-6-methoxy-1,4-benzoquinone + H2O in the cytosol. 2-octaprenyl-6-methoxyphenol hydroxylase (EC 1.14.13.-), encoded by 1197906.5.4168.peg. MetaNetX MNXR80794.
- 2-Octaprenyl-6-methoxyphenol + 0.5 O2 → 2-Octaprenyl-6-methoxy-1,4-benzoquinol in the cytosol. 2-octaprenyl-6-methoxyphenol hydroxylase, encoded by 1197906.5.peg.1968. MetaNetX MNXR69589.
- 2-Octaprenyl-6-methoxy-1,4-benzoquinol + S-Adenosyl-L-methionine → 2-Octaprenyl-3-methyl-6-methoxy- 1,4-benzoquinol + S-Adenosyl-L-homocysteine + H+ in the cytosol. 2-Octaprenyl-6-methoxy-benzoquinol methylase (EC 2.1.1.201), encoded by 1197906.5.peg.4027. MetaNetX MNXR69584.
- 2-Octaprenyl-3-methyl-6-methoxy- 1,4-benzoquinol + 0.5 O2 → 2-Octaprenyl-3-methyl-5-hydroxy-6-methoxy-1,4-benzoquinol in the cytosol. 2-Octaprenyl-3-methyl-6-methoxy-1,4-benzoquinol hydroxylase, encoded by 1197906.5.peg.4168.
- 2-Octaprenyl-3-methyl-5-hydroxy-6-methoxy-1,4-benzoquinol + S-Adenosyl-L-methionine → S-Adenosyl-L-homocysteine + H+ + Ubiquinol-8 in the cytosol. 3-Dimethylubiquinonol 3-methyltransferase (EC 2.1.1.64), encoded by 1197906.5.peg.4527. MetaNetX MNXR1632.
- 2-Octaprenyl-6-methoxyphenol + 2 ATP + 3 H2O + NAD+ → 2-Octaprenyl-6-methoxy-1,4-benzoquinol + 2 ADP + 3 H+ + NADH + 2 phosphate in the cytosol. 2-octaprenyl-6-methoxyphenol hydroxylase (anaerobic) (EC 1.14.13.-), no gene assigned.
- 2-Octaprenylphenol + 0.5 O2 → 2-Octaprenyl-6-hydroxyphenol in the cytosol. 2-Octaprenylphenol hydroxylase, encoded by 1197906.5.peg.4028. MetaNetX MNXR3980.
- 2-Octaprenylphenol + 2 ATP + 3 H2O + NAD+ → 2-Octaprenyl-6-hydroxyphenol + 2 ADP + 3 H+ + NADH + 2 phosphate in the cytosol. 2-Octaprenylphenol hydroxylase (anaerobic), no gene assigned. MetaNetX MNXR3981.